Organism: Homo sapiens

Components:
SDC3 (Syndecan-3, UniProt O75056)
EFNB2 (Ephrin-B2, UniProt P52799)
EPHB3 (Ephrin type-B receptor 3, UniProt P54753)

hu.MAP: huMAP3_00414.1
Evidence: machine learning method evidence used in automatic assertion (ECO:0008004)

Complex: Predicted complex EFNB2-EPHB3-SDC3
Complex Portal accession: CPX-23572